L-threonine biosynthesis in Acetobacterium woodii DSM 1030

Class: Amino-acid biosynthesis. Proteins placed by automatic annotation (unreviewed entries).

Sub-pathway: L-threonine from L-aspartate
Step 1 of 5: aspartate kinase (EC 2.7.2.4). Genes: lysC1 (Awo_c02820, H6LGF5), lysC2 (Awo_c18770, H6LJ93)
  L-aspartate + ATP = 4-phospho-L-aspartate + ADP [RHEA:23776]
Step 2 of 5: aspartate-semialdehyde dehydrogenase (EC 1.2.1.11). Genes: asd (Awo_c18800, H6LJ96)
  L-aspartate 4-semialdehyde + phosphate + NADP(+) = 4-phospho-L-aspartate + NADPH + H(+) [RHEA:24284]
Step 3 of 5: homoserine dehydrogenase (EC 1.1.1.3). Genes: hom (Awo_c02810, H6LGF4)
  L-homoserine + NADP(+) = L-aspartate 4-semialdehyde + NADPH + H(+) [RHEA:15761]
Step 4 of 5: homoserine kinase (EC 2.7.1.39). Genes: thrB (Awo_c02790, H6LGF2)
  L-homoserine + ATP = O-phospho-L-homoserine + ADP + H(+) [RHEA:13985]
